Plantibacter_sp__Leaf1_SEED_model (roschlec/phdproject): Lipopolysaccharide biosynthesis
Organism: Plantibacter sp. Leaf1
16 reactions and 1 gene.
The model file names no subsystems; reactions are grouped by the subsystem or pathway that their identifiers have in BiGG, VMH, KEGG or MetaCyc, so a group may be only a fragment of its pathway.

1. CTP:3-deoxy-D-manno-octulosonate cytidylyltransferase (rxn02405_c0), EC 2.7.7.38
   CTP + KDO => PPi + H+ + CMP-KDO  (cytosol_0)
   Genes: fig|1735669.4.peg.1891

2. CMP 3 deoxy D manno oct 2 ulosonate lipid IVA 3 deoxy D manno oct 2 ulosonate transferase (rxn03182_c0), EC 2.4.99.12
   Lipid IV(A) + CMP-KDO => CMP + KDO-lipid IV(A) + H+  (cytosol_0)
   Genes: unknown gene

3. CMP 3 deoxy D manno oct 2 ulosonate KDO lipid IVA 3 deoxy D manno oct 2 ulosonate transferase (rxn03439_c0), EC 2.4.99.13
   CMP-KDO + KDO-lipid IV(A) => kdo2-lipid iva + CMP + H+  (cytosol_0)
   Genes: unknown gene

4. Endotoxin Synthesis (lauroyl transferase) (rxn06865_c0), EC 2.3.1.-, 2.3.1.241
   kdo2-lipid iva + Dodecanoyl-ACP => Lauroyl-KDO2-lipid IV(A) + ACP  (cytosol_0)
   Genes: unknown gene

5. Endotoxin Synthesis (myristoyl transferase) (rxn06848_c0), EC 2.3.1.-
   Lauroyl-KDO2-lipid IV(A) + Myristoyl-ACP => ACP + kdo2-lipid a  (cytosol_0)
   Genes: unknown gene

6. D glycero beta D manno heptose 7 phosphate aldose ketose isomerase (rxn03917_c0), EC 5.3.1.28
   Sedoheptulose7-phosphate => D-Glycero-D-manno-heptose7-phosphate  (cytosol_0)
   Genes: unknown gene

7. ATP D glycero beta D manno heptose 7 phosphate 1 phosphotransferase (rxn03918_c0), EC 2.7.1.167
   D-Glycero-D-manno-heptose7-phosphate + ATP => H+ + D-Glycero-D-manno-heptose1-7-bisphosphate + ADP  (cytosol_0)
   Genes: unknown gene

8. D glycero beta D manno heptose 1 7 bisphosphate 7 phosphohydrolase (rxn03919_c0), EC 3.1.3.82
   H2O + D-Glycero-D-manno-heptose1-7-bisphosphate => Phosphate + D-Glycero-D-manno-heptose1-phosphate  (cytosol_0)
   Genes: unknown gene

9. ATP D glycero beta D manno heptose 1 phosphate adenylyltransferase (rxn03916_c0), EC 2.7.7.70
   D-Glycero-D-manno-heptose1-phosphate + ATP => ADP-D-glycero-D-manno-heptose + PPi  (cytosol_0)
   Genes: unknown gene

10. ADP-D-glycero-D-manno-heptose 6-epimerase (rxn03511_c0), EC 5.1.3.20
   ADP-D-glycero-D-manno-heptose => ADP-L-glycero-D-manno-heptose  (cytosol_0)
   Genes: unknown gene

11. 3 Hydroxytetradecanoly acyl carrier protein UDP N acetyl glucosamine 3 O 3 hydroxytetradecanoyltransferase (rxn06729_c0), EC 2.3.1.129
   H+ + HMA + UDP-N-acetylglucosamine => UDP-3-O-(beta-hydroxymyristoyl)-N-acetylglucosamine + ACP  (cytosol_0)
   Genes: unknown gene

12. UDP 3 O 3R 3 hydroxymyristoyl N acetylglucosamine amidohydrolase (rxn03146_c0), EC 3.5.1.108
   H2O + UDP-3-O-(beta-hydroxymyristoyl)-N-acetylglucosamine => Acetate + UDP-3-O-(beta-hydroxymyristoyl)-D-glucosamine  (cytosol_0)
   Genes: unknown gene

13. 3R 3 hydroxymyristoyl acyl carrier protein UDP 3 O 3R 3 hydroxymyristoyl alpha D glucosamine N acetyltransferase (rxn06723_c0), EC 2.3.1.191
   UDP-3-O-(beta-hydroxymyristoyl)-D-glucosamine + HMA => UDP-2,3-bis(3-hydroxytetradecanoyl)glucosamine + ACP  (cytosol_0)
   Genes: unknown gene

14. UDP 2 3 bis3 hydroxytetradecanoylglucosamine 2 3 bis 3 hydroxytetradecanoyl alpha D glucosaminyl 1 phosphate 2 3 bis3 hydroxytetradecanoyl glucosaminyltransferase (rxn03159_c0), EC 2.4.1.182
   Lipid X + UDP-2,3-bis(3-hydroxytetradecanoyl)glucosamine => Lipid A disaccharide + UDP  (cytosol_0)
   Genes: unknown gene

15. ATP 2 3 2 3 tetrakis3 hydroxytetradecanoyl D glucosaminyl beta D 1 6 glucosaminyl alpha phosphate 4 O phosphotransferase (rxn03181_c0), EC 2.7.1.130
   ATP + Lipid A disaccharide => ADP + H+ + Lipid IV(A)  (cytosol_0)
   Genes: unknown gene

16. UDP 2 3 bis3R 3 hydroxymyristoyl alpha D glucosamine 2 3 bis3R 3 hydroxymyristoyl beta D glucosaminyl 1 phosphate phosphohydrolase (rxn03130_c0), EC 3.6.1.54
   UDP-2,3-bis(3-hydroxytetradecanoyl)glucosamine + H2O => 2 H+ + Lipid X + UMP  (cytosol_0)
   Genes: unknown gene